# Carbon fixation pathways in prokaryotes - Haliscomenobacter hydrossis
KEGG pathway hhy00720
Organism: Haliscomenobacter hydrossis (Prokaryotes > Bacteria > Bacteroidota > Haliscomenobacter)
Projected from a reference pathway through KEGG orthologs, so not all of it need apply to this organism.
Class: Metabolism > Energy metabolism

Reductive citrate cycle (Arnon-Buchanan cycle) (module M00173, partly present):
1) Acetyl-CoA => Pyruvate. 2 Reduced ferredoxin + Acetyl-CoA + CO2 + 2 H+ <=> 2 Oxidized ferredoxin + Pyruvate + CoA (R01196, EC 1.2.7.1, 1.2.7.11). Catalysed by 2-oxoglutarate/2-oxoacid ferredoxin oxidoreductase subunit alpha: Halhy_3671; 2-oxoglutarate/2-oxoacid ferredoxin oxidoreductase subunit beta: Halhy_3672; pyruvate-ferredoxin/flavodoxin oxidoreductase: Halhy_6513. Alternatively: Pyruvate + CoA + Oxidized flavodoxin <=> Acetyl-CoA + CO2 + Reduced flavodoxin (R10866, EC 1.2.8.1). Catalysed by pyruvate-ferredoxin/flavodoxin oxidoreductase: Halhy_6513.
2) Pyruvate => Phosphoenolpyruvate. ATP + Pyruvate + Orthophosphate <=> AMP + Phosphoenolpyruvate + Diphosphate (R00206, EC 2.7.9.1). Catalysed by pyruvate, orthophosphate dikinase: Halhy_5331.
3) Phosphoenolpyruvate => Oxaloacetate. Reaction R00345. No gene is listed for this step.
* Alternative to steps 2-3: Pyruvate => Oxaloacetate. ATP + Pyruvate + HCO3- <=> ADP + Orthophosphate + Oxaloacetate (R00344, EC 6.4.1.1). Catalysed by pyruvate carboxylase: Halhy_1567.
4) Oxaloacetate => (S)-Malate. (S)-Malate + NAD+ <=> Oxaloacetate + NADH + H+ (R00342, EC 1.1.1.37). Catalysed by malate dehydrogenase: Halhy_0859.
5) (S)-Malate <=> Fumarate. (S)-Malate <=> Fumarate + H2O (R01082, EC 4.2.1.2). Catalysed by fumarate hydratase, class II: Halhy_1387.
6) Fumarate <=> Succinate. Quinone + Succinate <=> Hydroquinone + Fumarate (R02164, EC 1.3.5.1). Catalysed by succinate dehydrogenase flavoprotein subunit: Halhy_1676; succinate dehydrogenase iron-sulfur subunit: Halhy_1675; succinate dehydrogenase cytochrome b subunit: Halhy_1677.
7) Succinate => Succinyl-CoA. ATP + Succinate + CoA <=> ADP + Orthophosphate + Succinyl-CoA (R00405, EC 6.2.1.5). Catalysed by succinyl-CoA synthetase alpha subunit: Halhy_4779; succinyl-CoA synthetase beta subunit: Halhy_5799.
8) Succinyl-CoA => 2-Oxoglutarate. 2 Reduced ferredoxin + Succinyl-CoA + CO2 + 2 H+ <=> 2 Oxidized ferredoxin + 2-Oxoglutarate + CoA (R01197, EC 1.2.7.11, 1.2.7.3). Catalysed by 2-oxoglutarate/2-oxoacid ferredoxin oxidoreductase subunit alpha: Halhy_3671; 2-oxoglutarate/2-oxoacid ferredoxin oxidoreductase subunit beta: Halhy_3672.
9) 2-Oxoglutarate => Isocitrate. Isocitrate + NADP+ <=> 2-Oxoglutarate + CO2 + NADPH + H+ (R00267, EC 1.1.1.42). Catalysed by isocitrate dehydrogenase: Halhy_6126, Halhy_6516.
10) Isocitrate => cis-Aconitate. Isocitrate <=> cis-Aconitate + H2O (R01900, EC 4.2.1.3). Catalysed by aconitate hydratase: Halhy_2507.
11) cis-Aconitate => Citrate. Citrate <=> cis-Aconitate + H2O (R01325, EC 4.2.1.3). Catalysed by aconitate hydratase: Halhy_2507.
12) Citrate => (3S)-Citryl-CoA. Reaction R01322. No gene is listed for this step.
13) (3S)-Citryl-CoA => Oxaloacetate + Acetyl-CoA. Reaction R00354. No gene is listed for this step.

Further reactions:
* Acetyl-CoA => Malonyl-CoA. ATP + Acetyl-CoA + HCO3- <=> ADP + Orthophosphate + Malonyl-CoA (R00742, EC 6.4.1.2). Catalysed by acetyl-CoA carboxylase, biotin carboxylase subunit: Halhy_2515; acetyl-CoA carboxylase carboxyl transferase subunit alpha: Halhy_3770; acetyl-CoA carboxylase carboxyl transferase subunit beta: Halhy_5629; acetyl-CoA carboxylase biotin carboxyl carrier protein: Halhy_2516.
* (S)-Methylmalonyl-CoA => (R)-Methylmalonyl-CoA. (R)-Methylmalonyl-CoA <=> (S)-Methylmalonyl-CoA (R02765, EC 5.1.99.1). Catalysed by methylmalonyl-CoA/ethylmalonyl-CoA epimerase: Halhy_4164.
* (R)-Methylmalonyl-CoA <=> Succinyl-CoA (R00833, EC 5.4.99.2). Catalysed by methylmalonyl-CoA mutase: Halhy_3506, Halhy_1349.
* Acetoacetyl-CoA => Acetyl-CoA. 2 Acetyl-CoA <=> CoA + Acetoacetyl-CoA (R00238, EC 2.3.1.9). Catalysed by acetyl-CoA C-acetyltransferase: Halhy_1361, Halhy_0418.
* Formate + Tetrahydrofolate => 10-Formyltetrahydrofolate. Tetrahydrofolate + Formate + ATP <=> ADP + Orthophosphate + 10-Formyltetrahydrofolate (R00943, EC 6.3.4.3). Catalysed by formate--tetrahydrofolate ligase: Halhy_0235.
* 10-Formyltetrahydrofolate => 5,10-Methenyltetrahydrofolate. 5,10-Methenyltetrahydrofolate + H2O <=> 10-Formyltetrahydrofolate + H+ (R01655, EC 3.5.4.9). Catalysed by methylenetetrahydrofolate dehydrogenase (NADP+) / methenyltetrahydrofolate cyclohydrolase: Halhy_5771.
* 5,10-Methenyltetrahydrofolate => 5,10-Methylenetetrahydrofolate. 5,10-Methylenetetrahydrofolate + NADP+ <=> 5,10-Methenyltetrahydrofolate + NADPH (R01220, EC 1.5.1.5). Catalysed by methylenetetrahydrofolate dehydrogenase (NADP+) / methenyltetrahydrofolate cyclohydrolase: Halhy_5771.
* 5,10-Methylenetetrahydrofolate => 5-Methyltetrahydrofolate. 5-Methyltetrahydrofolate + NAD+ <=> 5,10-Methylenetetrahydrofolate + NADH + H+ (R07168, EC 1.5.1.54). Catalysed by methylenetetrahydrofolate reductase (NADH): Halhy_2644.
* Acetate => Acetyl-CoA. ATP + Acetate + CoA <=> AMP + Diphosphate + Acetyl-CoA (R00235, EC 6.2.1.1). Catalysed by acetyl-CoA synthetase: Halhy_6035.
